Riboflavin metabolism - Bacillus siamensis
KEGG pathway bsia00740
Organism: Bacillus siamensis (Prokaryotes > Bacteria > Bacilli > Bacillus)
The steps and any description are KEGG's general ones. This genome's genes are matched to them by orthology.
Class: Metabolism > Metabolism of cofactors and vitamins

Riboflavin biosynthesis, plants and bacteria, GTP => riboflavin/FMN/FAD (module M00125, complete in this genome):
1. GTP => 2,5-Diamino-6-(5-phospho-D-ribosylamino)pyrimidin-4(3H)-one. GTP + 4 H2O <=> Formate + 2,5-Diamino-6-(5-phospho-D-ribosylamino)pyrimidin-4(3H)-one + 2 Orthophosphate (R00425, EC 3.5.4.25). Catalysed by 3,4-dihydroxy 2-butanone 4-phosphate synthase / GTP cyclohydrolase II: CWD84_10255.
2. 2,5-Diamino-6-(5-phospho-D-ribosylamino)pyrimidin-4(3H)-one => 5-Amino-6-(5'-phosphoribosylamino)uracil. 2,5-Diamino-6-(5-phospho-D-ribosylamino)pyrimidin-4(3H)-one + H2O <=> 5-Amino-6-(5'-phosphoribosylamino)uracil + Ammonia (R03459, EC 3.5.4.26). Catalysed by diaminohydroxyphosphoribosylaminopyrimidine deaminase / 5-amino-6-(5-phosphoribosylamino)uracil reductase: ribD (CWD84_10245).
3. 5-Amino-6-(5'-phosphoribosylamino)uracil => 5-Amino-6-(5'-phospho-D-ribitylamino)uracil. 5-Amino-6-(5'-phospho-D-ribitylamino)uracil + NADP+ <=> 5-Amino-6-(5'-phosphoribosylamino)uracil + NADPH + H+ (R03458, EC 1.1.1.193). Catalysed by diaminohydroxyphosphoribosylaminopyrimidine deaminase / 5-amino-6-(5-phosphoribosylamino)uracil reductase: ribD.
4. 5-Amino-6-(5'-phospho-D-ribitylamino)uracil => 5-Amino-6-(1-D-ribitylamino)uracil. 5-Amino-6-(5'-phospho-D-ribitylamino)uracil + H2O <=> 5-Amino-6-(1-D-ribitylamino)uracil + Orthophosphate (R07280, EC 3.1.3.104). Catalysed by 5-amino-6-(5-phospho-D-ribitylamino)uracil phosphatase: CWD84_02565, CWD84_16180, CWD84_19885.
5. New starting compound: D-Ribulose 5-phosphate => L-3,4-Dihydroxybutan-2-one 4-phosphate. D-Ribulose 5-phosphate <=> L-3,4-Dihydroxybutan-2-one 4-phosphate + Formate (R07281, EC 4.1.99.12). Catalysed by 3,4-dihydroxy 2-butanone 4-phosphate synthase / GTP cyclohydrolase II: CWD84_10255.
6. 5-Amino-6-(1-D-ribitylamino)uracil + L-3,4-Dihydroxybutan-2-one 4-phosphate => 6,7-Dimethyl-8-(D-ribityl)lumazine. 5-Amino-6-(1-D-ribitylamino)uracil + L-3,4-Dihydroxybutan-2-one 4-phosphate <=> 6,7-Dimethyl-8-(D-ribityl)lumazine + 2 H2O + Orthophosphate (R04457, EC 2.5.1.78). Catalysed by 6,7-dimethyl-8-ribityllumazine synthase: CWD84_10260.
7. 6,7-Dimethyl-8-(D-ribityl)lumazine => Riboflavin. 2 6,7-Dimethyl-8-(D-ribityl)lumazine <=> Riboflavin + 5-Amino-6-(1-D-ribitylamino)uracil (R00066, EC 2.5.1.9). Catalysed by riboflavin synthase: CWD84_10250.
8. Riboflavin => FMN. ATP + Riboflavin <=> ADP + FMN (R00549, EC 2.7.1.26). Catalysed by riboflavin kinase / FMN adenylyltransferase: CWD84_12970.
9. FMN => FAD. ATP + FMN <=> Diphosphate + FAD (R00161, EC 2.7.7.2). Catalysed by riboflavin kinase / FMN adenylyltransferase: CWD84_12970.

Further reactions:
  FMN => Reduced FMN. Reduced FMN + NAD+ <=> FMN + NADH + H+ (R05705, EC 1.5.1.39). Catalysed by FMN reductase [NAD(P)H]: CWD84_19970.
  Dimethylallyl phosphate + Reduced FMN => Prenylated FMNH2. Dimethylallyl phosphate + Reduced FMN <=> Prenylated FMNH2 + Orthophosphate (R11225, EC 2.5.1.129). Catalysed by flavin prenyltransferase: CWD84_20125.
  FMN => Reduced FMN. Reduced FMN + NADP+ <=> FMN + NADPH + H+ (R05706, EC 1.5.1.38, 1.5.1.39). Catalysed by FMN reductase (NADPH): CWD84_01485; FMN reductase [NAD(P)H]: CWD84_19970.
  Dimethylallyl diphosphate => Dimethylallyl phosphate. Dimethylallyl diphosphate + H2O <=> Dimethylallyl phosphate + Orthophosphate (R12896, EC 3.6.1.-). Catalysed by ADP-ribose diphosphatase: CWD84_10085.
  Prenol => Dimethylallyl phosphate. Prenol + ATP <=> Dimethylallyl phosphate + ADP (R12897, EC 2.7.1.-). Catalysed by hydroxyethylthiazole kinase: CWD84_01380.

Compounds on the reference map, across all species:
FAD; GTP; FMN; D-Ribulose 5-phosphate; Dimethylallyl diphosphate; Riboflavin; Ribitol; Reduced riboflavin; 5-Amino-6-(5'-phosphoribosylamino)uracil; 2,5-Diamino-6-(5-phospho-D-ribosylamino)pyrimidin-4(3H)-one; FADH2; Prenol; Lumichrome; Reduced FMN; Dimethylbenzimidazole; 6,7-Dimethyl-8-(D-ribityl)lumazine; 5-Amino-6-(5'-phospho-D-ribitylamino)uracil; 5-Amino-6-(1-D-ribitylamino)uracil; 7-Hydroxy-6-methyl-8-ribityllumazine; L-3,4-Dihydroxybutan-2-one 4-phosphate; 2-Amino-5-formylamino-6-(5-phospho-D-ribosylamino)pyrimidin-4(3H)-one; 2,5-Diamino-6-(5-phospho-D-ribitylamino)pyrimidin-4(3H)-one; Dimethylallyl phosphate; Prenylated FMNH2

Modules complete in this genome:
  Riboflavin biosynthesis, plants and bacteria, GTP => riboflavin/FMN/FAD (M00125)

Related pathways:
  Pentose phosphate pathway; Pentose and glucuronate interconversions; Purine metabolism; Porphyrin metabolism; Terpenoid backbone biosynthesis
